One subsystem of EMBL GEMs Streptococcus pantholopis TA 26, a genome-scale metabolic model of Streptococcus pantholopis TA 26: 13 reactions and 14 genes.
The model file names no subsystems; reactions are grouped by the subsystem or pathway that their identifiers have in BiGG, VMH, KEGG or MetaCyc, so a group may be only a fragment of its pathway.

1. Aspartate kinase, EC 2.7.2.4
   L-Aspartate + ATP ⇌ 4-Phospho-L-aspartate + ADP  (cytosol)
   Genes: WP_067063786.1

2. Aspartate-semialdehyde dehydrogenase, EC 1.2.1.11
   L-Aspartate 4-semialdehyde + NADP+ + Phosphate ⇌ 4-Phospho-L-aspartate + H+ + NADPH  (cytosol)
   Genes: WP_067061930.1

3. L-allo-threonine dehydrogenase, EC 1.1.1.381
   L-Allo-threonine + NADP+ ⇌ L-2-Amino-3-oxobutanoate + H+ + NADPH  (cytosol)
   Genes: WP_067061861.1 or WP_067062762.1

4. Homoserine dehydrogenase (NADPH), EC 1.1.1.3
   L-Homoserine + NADP+ ⇌ L-Aspartate 4-semialdehyde + H+ + NADPH  (cytosol)
   Genes: WP_067061637.1

5. Dihydrodipicolinate synthase
   L-Aspartate 4-semialdehyde + Pyruvate → 2,3-Dihydrodipicolinate + H+ + 2 H2O  (cytosol)
   Genes: WP_067060905.1 or WP_067061932.1 or WP_067064104.1

6. Dihydrodipicolinate reductase (NADPH), EC 1.3.1.26
   2,3-Dihydrodipicolinate + H+ + NADPH → NADP+ + 2,3,4,5-Tetrahydrodipicolinate  (cytosol)
   Genes: WP_067061425.1

7. Tetrahydrodipicolinate succinylase, EC 2.3.1.117
   H2O + Succinyl-CoA + 2,3,4,5-Tetrahydrodipicolinate → CoA + N-Succinyl-2-L-amino-6-oxoheptanedioate  (cytosol)
   Genes: WP_067064364.1

8. Succinyldiaminopimelate transaminase, EC 2.6.1.17
   2-Oxoglutarate + N-Succinyl-LL-2,6-diaminoheptanedioate ⇌ L-Glutamate + N-Succinyl-2-L-amino-6-oxoheptanedioate  (cytosol)

9. Homoserine kinase, EC 2.7.1.39
   ATP + L-Homoserine → ADP + H+ + O-Phospho-L-homoserine  (cytosol)
   Genes: WP_067061641.1

10. Threonine synthase, EC 4.2.3.1
   H2O + O-Phospho-L-homoserine → Phosphate + L-Threonine  (cytosol)
   Genes: WP_067064789.1

11. Succinyl-diaminopimelate desuccinylase, EC 3.5.1.18
   H2O + N-Succinyl-LL-2,6-diaminoheptanedioate → LL-2,6-Diaminoheptanedioate + Succinate  (cytosol)
   Genes: WP_067062367.1

12. Diaminopimelate epimerase, EC 5.1.1.7
   LL-2,6-Diaminoheptanedioate ⇌ Meso-2,6-Diaminoheptanedioate  (cytosol)

13. Diaminopimelate decarboxylase, EC 4.1.1.20
   Meso-2,6-Diaminoheptanedioate + H+ → CO2 + L-Lysine  (cytosol)
   Genes: WP_067059890.1

Subsystem: Threonine and Lysine Metabolism